Organism: Erysipelothrix rhusiopathiae ATCC 19414. Proteins placed by automatic annotation (unreviewed entries).

Sub-pathway: UMP from orotate
Step 1 of 2: orotate phosphoribosyltransferase (EC 2.4.2.10). Genes: pyrE (HMPREF0357_10633, E7FWR3)
  orotidine 5'-phosphate + diphosphate = orotate + 5-phospho-alpha-D-ribose 1-diphosphate [RHEA:10380]
Step 2 of 2: orotidine-5'-phosphate decarboxylase (EC 4.1.1.23). Genes: pyrF (HMPREF0357_10634, E7FWR4)
  orotidine 5'-phosphate + H(+) = UMP + CO2 [RHEA:11596]

Pathway: UMP biosynthesis via de novo pathway (pyrimidine metabolism) in Erysipelothrix rhusiopathiae ATCC 19414.
